Organism: Bacillus gaemokensis. Proteins placed by automatic annotation (unreviewed entries).

Sub-pathway: L-cysteine from L-serine
Step 1 of 2: serine O-acetyltransferase (EC 2.3.1.30). Genes: BAGA_17485 (A0A073K7U1)
  L-serine + acetyl-CoA = O-acetyl-L-serine + CoA [RHEA:24560]
Step 2 of 2: cysteine synthase (EC 2.5.1.47). Genes: BAGA_26295 (A0A073K5H2), BAGA_15015 (A0A073K977)
  O-acetyl-L-serine + hydrogen sulfide = L-cysteine + acetate [RHEA:14829]

Pathway: L-cysteine biosynthesis (amino-acid biosynthesis) in Bacillus gaemokensis.
